Organism: Triticum aestivum
Source: MapMan bin assignment (PLAZA 5.0)

Genes assigned to this bin (9):
LOC123046046 LOC123053928 LOC123062651 LOC123071472 LOC123079808 LOC123127831 LOC123137597 LOC123144928 LOC123189821

MapMan bin: Protein modification > phosphorylation > protein aspartate phosphatase superfamily > FCP phosphatase families > subcluster H/CPL1-2 phosphatase
Identifier: 18.4.26.1.5
Parent bin: Protein modification > phosphorylation > protein aspartate phosphatase superfamily > FCP phosphatase families
